NAD(+) biosynthesis in Schizosaccharomyces japonicus yFS275

Class: Cofactor biosynthesis. Proteins placed by automatic annotation (unreviewed entries).

Sub-pathway: NAD(+) from nicotinamide D-ribonucleotide
Step 1 of 1: nicotinamide-nucleotide adenylyltransferase (EC 2.7.7.1). Genes: SJAG_01500 (B6JY41)
  beta-nicotinamide D-ribonucleotide + ATP + H(+) = diphosphate + NAD(+) [RHEA:21360]

Sub-pathway: nicotinate D-ribonucleotide from nicotinate
Step 1 of 1: nicotinate phosphoribosyltransferase (EC 6.3.4.21). Genes: npt1 (SJAG_03298, B6K3V6)
  5-phospho-alpha-D-ribose 1-diphosphate + nicotinate + ATP + H2O = nicotinate beta-D-ribonucleotide + ADP + phosphate + diphosphate [RHEA:36163]

Sub-pathway: deamido-NAD(+) from nicotinate D-ribonucleotide
Step 1 of 1: nicotinate-nucleotide adenylyltransferase (EC 2.7.7.18); nicotinamide-nucleotide adenylyltransferase (EC 2.7.7.1). Genes: SJAG_02889 (B6K1G1)
  nicotinate beta-D-ribonucleotide + ATP + H(+) = deamido-NAD(+) + diphosphate [RHEA:22860]
  beta-nicotinamide D-ribonucleotide + ATP + H(+) = diphosphate + NAD(+) [RHEA:21360]

Sub-pathway: NAD(+) from deamido-NAD(+) (L-Gln route)
Step 1 of 1: NAD(+) synthase (glutamine-hydrolyzing) (EC 6.3.5.1). Genes: qns1 (SJAG_02618, B6K0Q9)
  deamido-NAD(+) + L-glutamine + ATP + H2O = L-glutamate + AMP + diphosphate + NAD(+) + H(+) [RHEA:24384]
